Minicystis-rosea (paromita98/RECONSTRUCTION-OF-GENOME-SCALE-METABOLIC-MODEL): PWY-8448
Organism: Minicystis rosea
8 reactions.

1. D-Alanine:2-oxoglutarate aminotransferase (rxn00849_c0), EC 2.6.1.21, 2.6.1.10
   2-Oxoglutarate + D-Alanine <-> Pyruvate + D-Glutamate  (cytosol)
   KEGG R01148; MetaNetX MNXR95696

2. D-Phenylalanine:2-oxoglutarate aminotransferase (rxn01156_c0), EC 2.6.1.21, 2.6.1.10
   2-Oxoglutarate + D-Phenylalanine <-> D-Glutamate + Phenylpyruvate  (cytosol)
   MetaNetX MNXR107066

3. D-Aspartate:2-oxoglutarate aminotransferase (rxn03426_c0), EC 2.6.1.21, 2.6.1.10
   D-Aspartate + 4-Hydroxy-2-oxoglutarate <-> Oxaloacetate + 4-Hydroxy-L-glutamate  (cytosol)

4. D-Ornithine:2-oxoglutarate aminotransferase (rxn06168_c0), EC 2.6.1.21, 2.6.1.10
   D-Ornithine + 2-Oxo acid <-> H+ + 2-Oxo-5-aminovalerate + D-Amino acid  (cytosol)
   KEGG R02459; MetaNetX MNXR107521

5. D-Arginine:2-oxoglutarate aminotransferase (rxn06281_c0), EC 2.6.1.21, 2.6.1.10
   2-Oxo acid + D-Arginine <-> H+ + D-Amino acid + 2-Oxo-5-guanidinopentanoate  (cytosol)
   KEGG R02924; MetaNetX MNXR107829

6. D-Lysine:2-oxocarboxylate aminotransferase (rxn11968_c0), EC 2.6.1.21, 2.6.1.10
   2-Oxo acid + D-Lysine <-> H+ + D-Amino acid + 2-Oxo-6-aminocaproate  (cytosol)
   KEGG R02851; MetaNetX MNXR107776

7. D-Lysine:2-oxoglutarate aminotransferase (rxn11943_c0), EC 2.6.1.21, 2.6.1.10
   2-Oxoglutarate + D-Lysine <-> L-Glutamate + 2-Oxo-6-aminocaproate  (cytosol)

8. D-Alanine:2-oxoglutarate aminotransferase (rxn06302_c0), EC 2.6.1.21, 2.6.1.10
   D-Alanine + Crosslinked peptideglycan <-> Murein  (cytosol)